Gut microbiome atlas model msp_0737: Histidine metabolism
Organism: unclassified Clostridiales Family XIII. Incertae Sedis (metagenomic species pangenome msp_0737)
11 reactions.
The model file names no subsystems; reactions are grouped by the subsystem or pathway that their identifiers have in BiGG, VMH, KEGG or MetaCyc, so a group may be only a fragment of its pathway.

1. 1-(5-Phospho-D-ribosyl)-ATP:pyrophosphate phosphoribosyl-transferase, EC 2.4.2.17
   ATP + PRPP => PPi + Phosphoribosyl-ATP  (cytosol)

2. L-Histidine ammonia-lyase, EC 4.3.1.3
   L-Histidine <=> NH3 + Urocanate  (cytosol)

3. 4-imidazolone-5-propanoate amidohydrolase, EC 3.5.2.7
   H2O + 4-Imidazolone-5-propanoate => N-Formimino-L-glutamate  (cytosol)

4. 5-Formiminotetrahydrofolate:L-glutamate N-formiminotransferase, EC 2.1.2.5
   L-Glutamate + 5-Formiminotetrahydrofolate <=> Tetrahydrofolate + N-Formimino-L-glutamate  (cytosol)

5. 4,5-Dihydro-4-oxo-5-imidazolepropanoate hydro-lyase, EC 4.2.1.49
   4-Imidazolone-5-propanoate => H2O + Urocanate  (cytosol)

6. L-Histidinol-phosphate phosphohydrolase, EC 3.1.3.15
   H2O + L-histidinol-phosphate => Phosphate + H+ + L-Histidinol  (cytosol)

7. 5-Amino-2-oxopentanoate:2-oxoglutarate aminotransferase, EC 2.6.1.9
   2-Oxoglutarate + L-histidinol-phosphate <=> L-Glutamate + imidazole acetol-phosphate  (cytosol)

8. N-Formimino-L-glutamate formiminohydrolase, EC 3.5.3.8
   L-Glutamate + Formamide => H2O + N-Formimino-L-glutamate  (cytosol)

9. Imidazole acetaldehyde:NAD+ oxidoreductase, EC 1.2.1.3
   H2O + NAD + Imidazole acetaldehyde => NADH + 2 H+ + 4-Imidazoleacetate  (cytosol)

10. Imidazole-glycerol-3-phosphate synthase, EC 2.4.2.-, 4.1.3.-, 4.3.2.10
   L-Glutamine + phosphoribulosylformimino-AICAR-phosphate => L-Glutamate + H+ + D-erythro-imidazol-glycerol-phosphate + AICAR  (cytosol)

11. D-erythro-1-(Imidazol-4-yl)glycerol 3-phosphate hydro-lyase, EC 4.2.1.19
   D-erythro-imidazol-glycerol-phosphate => H2O + imidazole acetol-phosphate  (cytosol)